A KEGG organism pathway
Organism: Fodinisporobacter ferrooxydans (Prokaryotes > Bacteria > Bacilli > Fodinisporobacter)
The steps and any description are KEGG's general ones. This genome's genes are matched to them by orthology.
Only part of this genome's gene assignments is listed here.

Reaction sequence 1 (genes listed for only part of it)
1) D-Glucose 1-phosphate => UDP-glucose. UTP + D-Glucose 1-phosphate <=> Diphosphate + UDP-glucose (R00289, EC 2.7.7.9). Catalysed by UTP--glucose-1-phosphate uridylyltransferase: galU (LSG31_22150).
2) UDP-glucose => Amylose. Reaction R00292.
3) From the substrate of step 1: D-Glucose 1-phosphate => ADP-glucose. Reaction R00948.
4) ADP-glucose => Amylose. ADP-glucose + Amylose <=> ADP + Amylose (R02421, EC 2.4.1.21). Catalysed by starch synthase: glgA (LSG31_17860).
5) Amylose <=> Starch (R02110, EC 2.4.1.18). Catalysed by 1,4-alpha-glucan branching enzyme: glgB (LSG31_17875); 1,4-alpha-glucan branching enzyme: LSG31_22520.

Further reactions
- D-Glucose 1-phosphate => CDP-glucose. CTP + D-Glucose 1-phosphate <=> Diphosphate + CDP-glucose (R00956, EC 2.7.7.33). Catalysed by glucose-1-phosphate cytidylyltransferase: rfbF (LSG31_03820), rfbF (LSG31_12760).
- D-Glucose => D-Glucose 6-phosphate. ATP + D-Glucose <=> ADP + D-Glucose 6-phosphate (R00299, EC 2.7.1.2). Catalysed by glucokinase: LSG31_01210.
- alpha,alpha-Trehalose => D-Glucose. alpha,alpha-Trehalose + H2O <=> 2 D-Glucose (R00010, EC 3.2.1.28). Catalysed by alpha,alpha-trehalase: LSG31_16545.
- alpha,alpha-Trehalose => alpha,alpha'-Trehalose 6-phosphate. alpha,alpha-Trehalose + Protein N(pi)-phospho-L-histidine <=> alpha,alpha'-Trehalose 6-phosphate + Protein histidine (R02780, EC 2.7.1.201). Catalysed by trehalose PTS system EIIBC or EIIBCA component: treP (LSG31_20605).
- Cellobiose => D-Glucose. Cellobiose + H2O <=> 2 D-Glucose (R00306, EC 3.2.1.21). Catalysed by beta-glucosidase: LSG31_12300.
- Cellodextrin => Cellobiose + D-Glucose. Cellodextrin + (n-2) H2O <=> (n-2) D-Glucose + Cellobiose (R02887, EC 3.2.1.21). Catalysed by beta-glucosidase: LSG31_12300.
- Maltose => D-Glucose. Maltose + H2O <=> 2 D-Glucose (R00028, EC 3.2.1.20). Catalysed by alpha-glucosidase: LSG31_22560.
- Dextrin => D-Glucose. Dextrin + H2O <=> D-Glucose + Dextrin (R01791, EC 3.2.1.10). Catalysed by oligo-1,6-glucosidase: LSG31_17575.
- Sucrose => D-Glucose + D-Fructose. Sucrose + H2O <=> D-Fructose + D-Glucose (R00801, EC 3.2.1.10, 3.2.1.20, 3.2.1.26). Catalysed by oligo-1,6-glucosidase: LSG31_17575; alpha-glucosidase: LSG31_22560; beta-fructofuranosidase: LSG31_19670.
- D-Fructose => D-Fructose 6-phosphate. ATP + D-Fructose <=> ADP + D-Fructose 6-phosphate (R00760, EC 2.7.1.4). Catalysed by fructokinase: LSG31_19665.
- Sucrose 6-phosphate => D-Fructose + D-Glucose 6-phosphate. Sucrose 6-phosphate + H2O <=> D-Fructose + D-Glucose 6-phosphate (R03921, EC 3.2.1.26). Catalysed by beta-fructofuranosidase: LSG31_19670.
- Isomaltose => D-Glucose. Isomaltose + H2O <=> alpha-D-Glucose + D-Glucose (R01718, EC 3.2.1.10). Catalysed by oligo-1,6-glucosidase: LSG31_17575.
- beta-D-Glucoside => D-Glucose. beta-D-Glucoside + H2O <=> D-Glucose + ROH (R03527, EC 3.2.1.21). Catalysed by beta-glucosidase: LSG31_12300.

This pathway is Starch and sucrose metabolism - Fodinisporobacter ferrooxydans.
KEGG pathway ffe00500
Class: Metabolism > Carbohydrate metabolism

Modules complete in this genome
- Glycogen biosynthesis, glucose-1P => glycogen/starch (M00854)
